Organism: Zea mays Ky21
Source: MaizeGDB_E2P2_Ky21 E2P2 pathway table (computationally predicted pathway/genome database)

Reaction steps:
1. L-tetrahomomethionine + 2 dioxygen + 2 reduced [NADPH-hemoprotein reductase] => 3 H2O + CO2 + 2 oxidized [NADPH-hemoprotein reductase] + (E)-7-(methylthio)heptanaldoxime (EC 1.14.14)
   no enzyme is linked to this step in the database
2. (E)-7-(methylthio)heptanaldoxime + dioxygen + a reduced [NADPH-hemoprotein reductase] => 1-aci-nitro-7-(methylsulfanyl)heptane + H2O + an oxidized [NADPH-hemoprotein reductase]
   no enzyme is linked to this step in the database
3. 1-aci-nitro-7-(methylsulfanyl)heptane + glutathione => (E)-1-(glutathion-S-yl)-N-hydroxy-ω-(methylsulfanyl)heptan-1-imine + H2O (spontaneous)
4. (E)-1-(glutathion-S-yl)-N-hydroxy-ω-(methylsulfanyl)heptan-1-imine + H2O => (E)-1-(L-cysteinylglycin-S-yl)-N-hydroxy-ω-(methylsulfanyl)heptan-1-imine + L-glutamate (EC 3.4.19.16)
   enzyme: glucosinolate gamma-glutamyl hydrolase, encoded by Zm00031ab010160, Zm00031ab055520, Zm00031ab103710, Zm00031ab211160, Zm00031ab215050, Zm00031ab226140
5. (E)-1-(L-cysteinylglycin-S-yl)-N-hydroxy-ω-(methylsulfanyl)heptan-1-imine + H2O => 7-(methylthio)heptyl-thiohydroximate + L-seryl-glycine (EC 4.4.1)
   no enzyme is linked to this step in the database
6. UDP-α-D-glucose + 7-(methylthio)heptyl-thiohydroximate => H+ + 6-(methylthio)hexyldesulfoglucosinolate + UDP (EC 2.4.1.195)
   no enzyme is linked to this step in the database
7. 6-(methylthio)hexyldesulfoglucosinolate + 3'-phosphoadenylyl-sulfate => adenosine 3',5'-bisphosphate + H+ + 6-(methylthio)hexyl-glucosinolate (EC 2.8.2)
   enzyme: enzyme, encoded by Zm00031ab055260
8. 6-(methylthio)hexyl-glucosinolate + dioxygen + NADPH + H+ => 6-methylsulfinylhexyl-glucosinolate + H2O + NADP+ (EC 1.14.13.237)
   enzyme: aliphatic glucosinolate S-oxygenase, encoded by Zm00031ab000530, Zm00031ab023690, Zm00031ab310240, Zm00031ab310250

Genes (11): Zm00031ab010160, Zm00031ab055520, Zm00031ab103710, Zm00031ab211160, Zm00031ab215050, Zm00031ab226140, Zm00031ab055260, Zm00031ab000530, Zm00031ab023690, Zm00031ab310240, Zm00031ab310250

The pathway described above is: glucosinolate biosynthesis from tetrahomomethionine

Identifier: PWYQT-4473
Pathway class: Glucosinolate Biosynthesis
Linked pathways: 8-(methylsulfanyl)-2-oxooctanoate -> aliphatic glucosinolate biosynthesis, side chain elongation cycle
Evidence in the reference record: experimental
References: PMID 19483696, 20303821, 18799661

Summary (from the reference record of this pathway):
Glucosinolates are nitrogen and sulfur containing secondary metabolites found mainly in the order Capparales, which includes crop plants such as oilseed rape, and the model plant Arabidopsis of the Brassicaceae family. Glucosinolates play an important role in plant defense. They also give the typical sharp taste and odor to many members of the Brassicaceae family such as mustard. Glucosinolates are derived from amino acids including methionine, phenylalanine and tyrosine, or tryptophan and are grouped into aliphatic, aromatic, and indolic glucosinolates, respectively. Most of our knowledge on glucosinolate metabolism came from studies in Arabidopsis. Arabidopsis accumulates over 30 different glucosinolates, of which the majority are aliphatic glucosinolates derived from chain elongated methionine (range from homomethionine to hexahomomethionine) (compare aliphatic glucosinolate biosynthesis, side chain elongation cycle). The profile of these glucosinolates varies a lot among Arabidopsis ecotypes, a result of allelic variation of the genes involved in glucosinolate biosynthesis. The conversion of aldoxime to thiohydroximate in glucosinolate biosynthesis involves the incorporation of reduced sulfur. Cysteine was previously suggested to be the sulfur-donor. Recent evidence indicates, however, glutathione is more likely to be the sulfur-donating molecule [PMID 19483696].
